MapMan bin: External stimuli response > salinity > SOS (Salt Overly Sensitive) signalling pathway > regulatory factor (SOS5)
Species: Lotus japonicus
Database: MapMan bin assignment (PLAZA 5.0)
Identifier: 26.6.1.4
Parent bin: External stimuli response > salinity > SOS (Salt Overly Sensitive) signalling pathway

Genes assigned to this bin (1):
- Lj6g0012231
